A KEGG organism pathway
Organism: Desmodus rotundus (common vampire bat) (Eukaryotes > Animals > Mammals > Chiroptera)
Derived from the reference map by orthology, which does not show that the pathway is active here.

Interactions and regulation (reference wiring, genes placed by orthology)
- Key: -> activation, -| inhibition, => induced expression, =| repressed expression, --- binding, -+- dissociation, ..> indirect effect, -/- lost interaction, ... state change.
- IFNG -> PSME1 group (PSME1, PSME2, PSME3, 112301167 [PSME2])
- TNF -> PSME1 group
- TAPBP --- 112297492 [MHC1] group (112297492 [MHC1], 112313872 [MHC1], 112313873 [MHC1], 112313875 [MHC1], 112313876 [MHC1], 112313879 [MHC1], 112313880 [MHC1], 112314045 [MHC1], 112314059 [MHC1], 112314061 [MHC1], 112314062 [MHC1], 112314063 [MHC1], 112314064 [MHC1], 112302342 [MHC1], 112302447 [MHC1], 112302469 [MHC1]); TAP1/TAP2
- 112297492 [MHC1] group ... 112297492 [MHC1] group
- 112297492 [MHC1] group -> 112321952 [KLRD1] group (112321952 [KLRD1], 112321959 [KLRD1], 112321816 [KLRC1], 112318526 [KLRC1], 112307057 [KLRC1], 112313840 [KIR3DL])
- CD8A/CD8B --- 112297492 [MHC1] group
- LGMN -> CD74
- CD74 ... CD74
- CTSB group (CTSB, CTSV, CTSS, 112302874 [CTSL]) -> CD74
- 112302159 [MHC2] group (112302159 [MHC2], 112302160 [MHC2], 112302240 [MHC2], 112302328 [MHC2], 112302354 [MHC2]) -> CD74
- CD4 --- 112302159 [MHC2] group
- CIITA -> RFX5/RFXANK/RFXAP; CREB1; NFYA/NFYB/NFYC
- 112302159 [MHC2] group ... 112302159 [MHC2] group

Genes
- IFNG (112319176): interferon gamma [K04687]
- TNF (112302067): tumor necrosis factor isoform X1 [K03156]
- PSME1 (112300654): proteasome activator complex subunit 1 [K06696]
- PSME2 (112300637): proteasome activator complex subunit 2 isoform X1 [K06697]
- 112301167: LOW QUALITY PROTEIN: proteasome activator complex subunit 2-like [K06697]
- PSME3 (112298579): proteasome activator complex subunit 3 isoform X1 [K06698]
- HSPA8 (112301823): LOW QUALITY PROTEIN: heat shock cognate 71 kDa protein [K03283]
- HSPA2 (112311414): heat shock-related 70 kDa protein 2 [K03283, K26598]
- 112302142: heat shock 70 kDa protein 1 [K03283]
- 112302152: heat shock 70 kDa protein 1-like [K03283]
- HSPA4 (112318080): heat shock 70 kDa protein 4 [K09489]
- HSP90AA1 (112311492): heat shock protein HSP 90-alpha [K04079]
- HSP90AB1 (112302203): LOW QUALITY PROTEIN: heat shock protein HSP 90-beta [K04079]
- 112297492: RLA class I histocompatibility antigen, alpha chain 11/11-like [K06751]
- 112313872: patr class I histocompatibility antigen, alpha chain E-like [K06751]
- 112313873: patr class I histocompatibility antigen, A-2 alpha chain-like [K06751]
- 112313875: patr class I histocompatibility antigen, A-126 alpha chain-like [K06751]
- 112313876: patr class I histocompatibility antigen, B-1 alpha chain-like [K06751]
- 112313879: LOW QUALITY PROTEIN: HLA class I histocompatibility antigen, B-39 alpha chain-like [K06751]
- 112313880: HLA class I histocompatibility antigen, B-15 alpha chain-like [K06751]
- 112314045: HLA class I histocompatibility antigen, A-36 alpha chain-like isoform X1 [K06751]
- 112314059: saoe class I histocompatibility antigen, A alpha chain-like isoform X1 [K06751]
- 112314061: patr class I histocompatibility antigen, A-126 alpha chain-like isoform X1 [K06751]
- 112314062: HLA class I histocompatibility antigen, B-48 alpha chain-like [K06751]
- 112314063: patr class I histocompatibility antigen, A-126 alpha chain-like [K06751]
- 112314064: patr class I histocompatibility antigen, A-126 alpha chain-like [K06751]
- 112302342: patr class I histocompatibility antigen, A-126 alpha chain-like [K06751]
- 112302447: H-2 class I histocompatibility antigen, Q9 alpha chain-like [K06751]
- 112302469: patr class I histocompatibility antigen, A-126 alpha chain-like [K06751]
- HSPA5 (112306383): endoplasmic reticulum chaperone BiP [K09490; EC 5.6.1.10]
- CANX (112296374): calnexin [K08054]
- B2M (112311727): beta-2-microglobulin [K08055]
- PDIA3 (112311189): protein disulfide-isomerase A3 [K08056; EC 5.3.4.1]
- CALR (112301566): calreticulin [K08057]
- TAPBP (112302089): tapasin isoform X1 [K08058]
- TAP1 (112302332): antigen peptide transporter 1 isoform X1 [K05653; EC 7.4.2.14]
- TAP2 (112302216): antigen peptide transporter 2 [K05654; EC 7.4.2.14]
- CD8A (112302983): T-cell surface glycoprotein CD8 alpha chain [K06458]
- CD8B (112302981): T-cell surface glycoprotein CD8 beta chain [K06459]
- 112313840: LOW QUALITY PROTEIN: killer cell immunoglobulin-like receptor 3DL3 [K07980]
- 112321816: NKG2-A/NKG2-B type II integral membrane protein-like [K06541]
- 112318526: NKG2-A/NKG2-B type II integral membrane protein-like [K06541]
- 112307057: NKG2-A/NKG2-B type II integral membrane protein-like [K06541]
- 112321952: natural killer cells antigen CD94-like [K06516]
- 112321959: natural killer cells antigen CD94-like [K06516]
- IFI30 (112305211): gamma-interferon-inducible lysosomal thiol reductase [K08059]
- LGMN (112311858): legumain [K01369; EC 3.4.22.34]
- CTSB (112312250): cathepsin B isoform X1 [K01363; EC 3.4.22.1]
- 112302159: DLA class II histocompatibility antigen, DR-1 beta chain-like [K06752]
- 112302160: SLA class II histocompatibility antigen, DQ haplotype D alpha chain-like [K06752]
- 112302240: HLA class II histocompatibility antigen, DM beta chain isoform X1 [K06752]
- 112302328: HLA class II histocompatibility antigen, DR alpha chain [K06752]
- 112302354: HLA class II histocompatibility antigen, DM alpha chain [K06752]
- CD74 (112319701): HLA class II histocompatibility antigen gamma chain isoform X1 [K06505]
- CTSV (112302733): LOW QUALITY PROTEIN: cathepsin L2 [K01365; EC 3.4.22.15]
- 112302874: cathepsin L1-like [K01365; EC 3.4.22.15]
- CTSS (112313687): cathepsin S [K01368; EC 3.4.22.27]
- CD4 (112322003): T-cell surface glycoprotein CD4 [K06454]
- CIITA (112314942): MHC class II transactivator [K08060; EC 2.7.11.1]
- RFX5 (112313958): DNA-binding protein RFX5 [K08061]
- RFXANK (112305217): DNA-binding protein RFXANK [K08062]
- RFXAP (112313590): regulatory factor X-associated protein [K08063]
- CREB1 (112307981): cyclic AMP-responsive element-binding protein 1 isoform X1 [K05870]
- NFYA (112302352): nuclear transcription factor Y subunit alpha [K08064]
- NFYB (112321811): nuclear transcription factor Y subunit beta [K08065]
- NFYC (112299400): nuclear transcription factor Y subunit gamma isoform X1 [K08066]

The pathway described above: Antigen processing and presentation - Desmodus rotundus (common vampire bat)
KEGG pathway dro04612
Class: Organismal Systems > Immune system

Related pathways
- Proteasome; Natural killer cell mediated cytotoxicity; T cell receptor signaling pathway
